Fatty acid synthesis in Saccharopolyspora erythraea NRRL 2338
Subsystem of EMBL GEMs Saccharopolyspora erythraea NRRL 2338, a genome-scale metabolic model of Saccharopolyspora erythraea NRRL 2338. It holds 3 reactions and 2 genes.
The model file names no subsystems; reactions are grouped by the subsystem or pathway that their identifiers have in BiGG, VMH, KEGG or MetaCyc, so a group may be only a fragment of its pathway.

1. B-ketoacyl synthetase (octadecanoate), EC 2.3.1.41
   Acetyl-CoA + 23 H+ + 8 Malonyl-CoA + 16 NADPH -> 8 CO2 + 9 CoA + 7 H2O + 16 NADP+ + Octadecanoate (n-C18:0)  (cytosol)
   Genes: SACE_RS26520 and SACE_RS16800

2. B-ketoacyl synthetase (n-C18:1)
   Acetyl-CoA + 22 H+ + 8 Malonyl-CoA + 15 NADPH -> 8 CO2 + 9 CoA + 7 H2O + 15 NADP+ + Octadecenoate (n-C18:1)  (cytosol)
   Genes: SACE_RS26520 and SACE_RS16800

3. B-ketoacyl synthetase (n-C16:1)
   Acetyl-CoA + 19 H+ + 7 Malonyl-CoA + 13 NADPH -> 7 CO2 + 8 CoA + 6 H2O + Hexadecenoate (n-C16:1) + 13 NADP+  (cytosol)
   Genes: SACE_RS26520 and SACE_RS16800

Genes: SACE_RS26520, SACE_RS16800